Organism: Oropetium thomaeum
Source: MapMan bin assignment (PLAZA 5.0)

Genes assigned to this bin (1):
- Ot_Chr4_g00763

MapMan bin: RNA processing > pre-mRNA splicing > U2-type-intron-specific major spliceosome > U2 small nuclear ribonucleoprotein particle (snRNP) > pre-mRNA splicing factor (SPF31)
Identifier: 16.2.1.2.7
Parent bin: RNA processing > pre-mRNA splicing > U2-type-intron-specific major spliceosome > U2 small nuclear ribonucleoprotein particle (snRNP)
